UMP biosynthesis via de novo pathway in Huiozyma naganishii CBS 8797

Class: Pyrimidine metabolism. Proteins placed by automatic annotation (unreviewed entries).

Sub-pathway: (S)-dihydroorotate from bicarbonate
Step 2 of 3: aspartate carbamoyltransferase (EC 2.1.3.2); carbamoyl-phosphate synthase (glutamine-hydrolyzing) (EC 6.3.5.5); carbamoyl-phosphate synthase (ammonia) (EC 6.3.4.16); glutaminase (EC 3.5.1.2). Genes: KNAG0C02690 (KNAG_0C02690, J7R3H1)
  carbamoyl phosphate + L-aspartate = N-carbamoyl-L-aspartate + phosphate + H(+) [RHEA:20013]
  hydrogencarbonate + L-glutamine + 2 ATP + H2O = carbamoyl phosphate + L-glutamate + 2 ADP + phosphate + 2 H(+) [RHEA:18633]
  hydrogencarbonate + NH4(+) + 2 ATP = carbamoyl phosphate + 2 ADP + phosphate + 2 H(+) [RHEA:18029]
  L-glutamine + H2O = L-glutamate + NH4(+) [RHEA:15889]

Sub-pathway: UMP from orotate
Step 2 of 2: orotidine-5'-phosphate decarboxylase (EC 4.1.1.23). Genes: KNAG0H01560 (KNAG_0H01560, J7R9N5)
  orotidine 5'-phosphate + H(+) = UMP + CO2 [RHEA:11596]

Not placed at a step:
Member: dihydroorotate oxidase (fumarate) (EC 1.3.98.1). Genes: KNAG0K02180 (KNAG_0K02180, J7SAY9)
  (S)-dihydroorotate + fumarate = orotate + succinate [RHEA:30059]
Other members. Genes: KNAG0B06560 (KNAG_0B06560, J7RHR2), KNAG0G03350 (KNAG_0G03350, J7RP15)
